2838947.3 (emmamglass/ProbioticsAndWomensHealth): Drug metabolism - other enzymes
Organism: Enterobacter quasimori
13 reactions and 12 genes.
The model file names no subsystems; reactions are grouped by the subsystem or pathway that their identifiers have in BiGG, VMH, KEGG or MetaCyc, so a group may be only a fragment of its pathway.
Identifiers like ecli:ECNIH5_03235 are KEGG genes, often of other species, which seem to stand in for this genome's matching genes.

reaction | equation | compartment | EC | gene rule | PMID
5'-deoxy-5-fluorouridine:phosphate deoxy-alpha-D-ribosyltransferase | 5-FU + 5-Deoxyribose-1-phosphate -> Doxifluridine + Phosphate | cytosol | 2.4.2.4 | ecli:ECNIH5_03235 | -
5'-deoxy-5-fluorocytidine aminohydrolase | 5'-Deoxy-5-fluorocytidine + H2O + H+ <-> Doxifluridine + NH3 | cytosol | 3.5.4.5 | dau:Daud_2046 or ecls:LI67_016150 | -
5-fluorodeoxyuridine:phosphate deoxy-alpha-D-ribosyltransferase | deoxyribose-1-phosphate + 5-FU -> Floxuridine + Phosphate | cytosol | 2.4.2.4 | ecli:ECNIH5_03235 | -
ATP:5-fluorodeoxyuridine 5'-phosphotransferase | Floxuridine + ATP <-> 5-Fluorodeoxyuridine monophosphate + ADP + H+ | cytosol | 2.7.1.21 | exf:BFV63_12405 | -
6-Methylthiopurine 5'-Monophosphate Ribonucleotide:Diphosphate Phospho-D-Ribosyltransferase | 6-Methylmercaptopurine + PRPP <-> 6-Methylthioinosine-5'-monophosphate + PPi + H+ | cytosol | 2.4.2.8 | enc:ECL_00930 | -
6-Thioinosine 5'-Monophosphate:Diphosphate Phospho-D-Ribosyltransferase | Mercaptopurine + PRPP <-> 6-Thioinosine 5'-monophosphate + PPi + H+ | cytosol | 2.4.2.8 | enc:ECL_00930 | -
6-thioinosine 5'-monophosphate:NAD+ oxidoreductase | H2O + NAD + 6-Thioinosine 5'-monophosphate <-> 6-Thioxanthine 5'-monophosphate + NADH + H+ | cytosol | 1.1.1.205 | fla:SY85_08325 or cag:Cagg_3391 or ern:BFV67_16280 | -
6-Thioxanthine 5'-Monophosphate:L-Glutamine Amido-Ligase (Amp-Forming) | 6-Thioxanthine 5'-monophosphate + H2O + ATP + L-Glutamine <-> 6-Thioguanosine monophosphate + PPi + AMP + L-Glutamate + 3 H+ | cytosol | 6.3.5.2 | ern:BFV67_16275 | -
6-Thioguanosine Monophosphate:Diphosphate Phospho-D-Ribosyltransferase | Thioguanine + PRPP <-> PPi + H+ + 6-Thioguanosine monophosphate | cytosol | 2.4.2.8 | enc:ECL_00930 | -
5-fluorouridine:phosphate alpha-D-ribosyltransferase | Ribose 1-phosphate + 5-FU -> 5-Fluorouridine + Phosphate | cytosol | 2.4.2.3 | enc:ECL_04964 | -
ATP:5-fluorouridine 5'-phosphotransferase | 5-Fluorouridine + ATP <-> 5-Fluorouridine monophosphate + ADP + H+ | cytosol | 2.7.1.48 | lax:APT61_07635 | -
acetyl-CoA:acetylhydrazine N-acetyltransferase | Acetylhydrazine + Acetyl-CoA -> Diacetylhydrazine + CoA | cytosol | 2.3.1.5 | mfj:MFLOJ_40720 | -
acetyl-CoA: isoniazid N-acetyltransferase | Isoniazid + Acetyl-CoA -> N-Acetylisoniazid + CoA | cytosol | 2.3.1.5 | mfj:MFLOJ_40720 | -